# calcineurin signaling pathway

Organism: Rattus rattus
Source: Rat Genome Database Pathway Ontology annotations
Evidence codes: ISO sequence orthology

Calcineurin - a calcium/calmodulin dependent serine/threonine phosphatase - plays important regulatory roles in cardiac muscle growth and differentiation, memory processes and apoptosis.

Genes annotated directly (9):
- Nfatc3 (nuclear factor of activated T cells 3): ISO PMID:15336966
- Nfatc4 (nuclear factor of activated T cells 4): ISO PMID:15336966
- Nfatc2 (nuclear factor of activated T cells 2): ISO PMID:15336966
- Ppp3ca (protein phosphatase 3 catalytic subunit alpha): ISO PMID:15336966
- Ppp3cb (protein phosphatase 3 catalytic subunit beta): ISO PMID:15336966
- Ppp3r2 (protein phosphatase 3 regulatory subunit B, beta): ISO PMID:15336966
- Ppp3cc (protein phosphatase 3 catalytic subunit gamma): ISO PMID:15336966
- Rcan1 (regulator of calcineurin 1): ISO PMID:16415348
- Ppp3r1 (protein phosphatase 3 regulatory subunit B, alpha): ISO PMID:15336966

Identifier: PW:0000315
Parent terms: is a calcium/calmodulin dependent signaling pathway; is a serine/threonine-specific phosphatase mediated signaling pathway
